MapMan bin: Cell wall organisation > pectin > modification and degradation > polygalacturonase activities > polygalacturonase (QRT3)
Species: Glycine max
Database: MapMan bin assignment (MapMan store resource 533)
Identifier: 21.3.5.1.2
Parent bin: Cell wall organisation > pectin > modification and degradation > polygalacturonase activities

Genes assigned to this bin (7):
glyma.15g157000, LOC100775817, LOC100779820, LOC100798726, LOC100800278, LOC100802482, LOC100804107
